Siroheme biosynthesis in Arcobacter arenosus

Class: Porphyrin-containing compound metabolism. Proteins placed by automatic annotation (unreviewed entries).

Other members. Genes: cobA (FDK22_03705, A0A5R8Y4U2)
